Organism: Arminella tubonensis. Proteins placed by automatic annotation (unreviewed entries).

Sub-pathway: UDP-alpha-D-glucuronate from UDP-alpha-D-glucose
Step 1 of 1: UDP-glucose 6-dehydrogenase (EC 1.1.1.22). Genes: CPY51_14550 (A0A2W4CMW7), CPY51_09185 (A0A2W4CRD6), CPY51_06965 (A0A2W4CT27)
  UDP-alpha-D-glucose + 2 NAD(+) + H2O = UDP-alpha-D-glucuronate + 2 NADH + 3 H(+) [RHEA:23596]

Pathway: UDP-alpha-D-glucuronate biosynthesis (nucleotide-sugar biosynthesis) in Arminella tubonensis.
